# Selenocompound metabolism - Levilactobacillus brevis ATCC 367
KEGG pathway lbr00450
Organism: Levilactobacillus brevis ATCC 367 (Prokaryotes > Bacteria > Bacilli > Levilactobacillus)
Genes are placed on KEGG's reference pathway by orthology. The organism may not use every step.
Class: Metabolism > Metabolism of other amino acids

[Reactions]
- L-Selenocystathionine => Selenohomocysteine. L-Selenocystathionine + H2O <=> Selenohomocysteine + Ammonia + Pyruvate (R04941, EC 4.4.1.13). Catalysed by cysteine-S-conjugate beta-lyase: LVIS_0300.
- L-Selenomethionine => Selenomethionyl-tRNA(Met). ATP + L-Selenomethionine + tRNA(Met) <=> AMP + Diphosphate + Selenomethionyl-tRNA(Met) (R04773, EC 6.1.1.10). Catalysed by methionyl-tRNA synthetase: LVIS_0455.
- Selenite => Hydrogen selenide. Hydrogen selenide + 3 NADP+ + 3 H2O <=> Selenite + 3 NADPH + 5 H+ (R03596, EC 1.8.1.9). Catalysed by thioredoxin reductase (NADPH): LVIS_0645.
- Methylselenic acid => Methaneselenol. 2 NADPH + 2 H+ + Methylselenic acid <=> 2 NADP+ + 2 H2O + Methaneselenol (R09372, EC 1.8.1.9). Catalysed by thioredoxin reductase (NADPH): LVIS_0645.
